Lysine degradation - Tritonibacter scottomollicae
KEGG pathway tsco00310
Organism: Tritonibacter scottomollicae (Prokaryotes > Bacteria > Alphaproteobacteria > Tritonibacter)
The steps and any description are KEGG's general ones. This genome's genes are matched to them by orthology.
Class: Metabolism > Amino acid metabolism

Reactions:
5-Oxopentanoate <=> Glutarate. 5-Oxopentanoate + NAD+ + H2O <=> Glutarate + NADH + H+ (R02401, EC 1.2.1.20). Catalysed by succinate-semialdehyde dehydrogenase / glutarate-semialdehyde dehydrogenase: R1T40_01625, R1T40_13755, R1T40_19660, R1T40_21715.
(S)-2-Hydroxyglutarate => 2-Oxoglutarate. (S)-2-Hydroxyglutarate + Quinone <=> 2-Oxoglutarate + Hydroquinone (R12217, EC 1.1.5.13). Catalysed by (S)-2-hydroxyglutarate dehydrogenase: lhgO (R1T40_21915).
Glutarate => Glutaryl-CoA. Glutarate + Succinyl-CoA <=> Glutaryl-CoA + Succinate (R13035, EC 2.8.3.-). Catalysed by glutaryl-CoA transferase: R1T40_20010.
Glutaryl-CoA => Crotonoyl-CoA. Glutaryl-CoA + Electron-transferring flavoprotein <=> Crotonoyl-CoA + Reduced electron-transferring flavoprotein + CO2 (R02488, EC 1.3.8.6). Catalysed by glutaryl-CoA dehydrogenase: R1T40_05690.
Crotonoyl-CoA => (S)-3-Hydroxybutanoyl-CoA. (S)-3-Hydroxybutanoyl-CoA <=> Crotonoyl-CoA + H2O (R03026, EC 4.2.1.17). Catalysed by 3-hydroxyacyl-CoA dehydrogenase / enoyl-CoA hydratase / 3-hydroxybutyryl-CoA epimerase: R1T40_07460.
(S)-3-Hydroxybutanoyl-CoA <=> Acetoacetyl-CoA. (S)-3-Hydroxybutanoyl-CoA + NAD+ <=> Acetoacetyl-CoA + NADH + H+ (R01975, EC 1.1.1.35). Catalysed by 3-hydroxyacyl-CoA dehydrogenase / enoyl-CoA hydratase / 3-hydroxybutyryl-CoA epimerase: R1T40_07460.
Acetoacetyl-CoA => Acetyl-CoA. 2 Acetyl-CoA <=> CoA + Acetoacetyl-CoA (R00238, EC 2.3.1.9). Catalysed by acetyl-CoA C-acetyltransferase: R1T40_07450, R1T40_12865, R1T40_15315, R1T40_16775, R1T40_17120.
D-Lysine <=> 6-Amino-2-oxohexanoate (R13034). Catalysed by D-lysine oxidase: R1T40_01930.
L-Pipecolate => (S)-2,3,4,5-Tetrahydropyridine-2-carboxylate. (S)-2,3,4,5-Tetrahydropyridine-2-carboxylate <=> L-Pipecolate (R08414). Catalysed by L-pipecolate oxidase: R1T40_09665.
L-2-Aminoadipate 6-semialdehyde <=> L-2-Aminoadipate (R13037). Catalysed by L-aminoadipate-semialdehyde dehydrogenase: R1T40_15540.
[Dihydrolipoyllysine-residue succinyltransferase] S-glutaryldihydrolipoyllysine => Glutaryl-CoA. Glutaryl-CoA + Enzyme N6-(dihydrolipoyl)lysine <=> CoA + [Dihydrolipoyllysine-residue succinyltransferase] S-glutaryldihydrolipoyllysine (R02571, EC 2.3.1.61). Catalysed by 2-oxoglutarate dehydrogenase E2 component (dihydrolipoamide succinyltransferase): odhB (R1T40_12775).
Enzyme N6-(dihydrolipoyl)lysine => Enzyme N6-(lipoyl)lysine. Enzyme N6-(dihydrolipoyl)lysine + NAD+ <=> Enzyme N6-(lipoyl)lysine + NADH + H+ (R07618, EC 1.8.1.4). Catalysed by dihydrolipoyl dehydrogenase: lpdA (R1T40_06395), lpdA (R1T40_12790).
L-Lysine => N6-(L-1,3-Dicarboxypropyl)-L-lysine. N6-(L-1,3-Dicarboxypropyl)-L-lysine + NAD+ + H2O <=> L-Lysine + 2-Oxoglutarate + NADH + H+ (R00715, EC 1.5.1.7). Catalysed by saccharopine dehydrogenase (NAD+, L-lysine forming): R1T40_15095.
D-Lysine <=> 6-Amino-2-oxohexanoate. D-Lysine + 2-Oxo acid <=> 6-Amino-2-oxohexanoate + D-Amino acid (R02851, EC 2.6.1.21). Catalysed by D-alanine transaminase: R1T40_18485.
4-Trimethylammoniobutanal => 4-Trimethylammoniobutanoate. 4-Trimethylammoniobutanal + NAD+ + H2O <=> 4-Trimethylammoniobutanoate + NADH + H+ (R03283, EC 1.2.1.3). Catalysed by aldehyde dehydrogenase (NAD+): R1T40_01710, R1T40_15150, R1T40_15260, R1T40_17205, R1T40_21625.
